# Protein biosynthesis > ribosome biogenesis > large ribosomal subunit (LSU) > LSU processome > 60S ribosomal subunit cytoplasmic maturation > maturation factor (REIL)

Organism: Phyllostachys edulis
Source: MapMan bin assignment (PLAZA 5.0)

Genes assigned to this bin (2):
- PH02Gene08971
- PH02Gene02718

Identifier: 17.1.2.2.3.2
Parent bin: Protein biosynthesis > ribosome biogenesis > large ribosomal subunit (LSU) > LSU processome > 60S ribosomal subunit cytoplasmic maturation
